# Cell cycle organisation > mitosis and meiosis > metaphase to anaphase transition > Anaphase-Promoting Complex/Cyclosome (APC/C)-dependent ubiquitination > APC/C E3 ubiquitin protein ligase complex > arc lamp subcomplex > component APC3

Organism: Tarenaya hassleriana
Source: MapMan bin assignment (PLAZA 5.0)

Genes assigned to this bin (3):
- THA.LOC104804009
- THA.LOC104810537
- THA.LOC104814565

Identifier: 13.3.3.1.1.2.1
Parent bin: Cell cycle organisation > mitosis and meiosis > metaphase to anaphase transition > Anaphase-Promoting Complex/Cyclosome (APC/C)-dependent ubiquitination > APC/C E3 ubiquitin protein ligase complex > arc lamp subcomplex
